RNA biosynthesis > RNA polymerase II-dependent transcription > transcription co-activation > MEDIATOR complex > head module > component MED28
Brachypodium distachyon, MapMan bin assignment (PLAZA 5.0)

Identifier: 15.3.4.4.1.9
Parent bin: RNA biosynthesis > RNA polymerase II-dependent transcription > transcription co-activation > MEDIATOR complex > head module

Genes assigned to this bin (1):
- LOC100840919 (mediator of RNA polymerase II transcription subunit 28)
